MapMan bin: Protein modification > phosphorylation > TKL protein kinase superfamily > MLK protein kinase families > protein kinase (MLK-II)
Species: Actinidia chinensis
Database: MapMan bin assignment (PLAZA 5.0)
Identifier: 18.4.1.31.2
Parent bin: Protein modification > phosphorylation > TKL protein kinase superfamily > MLK protein kinase families

Genes assigned to this bin (3):
- Actinidia01741
- Actinidia22335
- Actinidia28512
